Organism: Exilibacterium tricleocarpae. Proteins placed by automatic annotation (unreviewed entries).

Member: lipid IVA 3-deoxy-D-manno-octulosonic acid transferase (EC 2.4.99.12). Genes: FKG94_15020 (A0A545TK96)
  lipid IVA (E. coli) + CMP-3-deoxy-beta-D-manno-octulosonate = alpha-Kdo-(2->6)-lipid IVA (E. coli) + CMP + H(+) [RHEA:28066]

Pathway: LPS core biosynthesis (bacterial outer membrane biogenesis) in Exilibacterium tricleocarpae.
